Pathway: RNA polymerase - Paraglaciecola mesophila
KEGG pathway pmes03020
Organism: Paraglaciecola mesophila (Prokaryotes > Bacteria > other Gammaproteobacteria > Paraglaciecola)
Projected from a reference pathway through KEGG orthologs, so not all of it need apply to this organism.
Class: Genetic Information Processing > Transcription

Genes
* FX988_01980: DNA-directed RNA polymerase subunit beta [K03043; EC 2.7.7.6]
* FX988_01979: DNA-directed RNA polymerase subunit beta' [K03046; EC 2.7.7.6]
* FX988_01714: DNA-directed RNA polymerase subunit alpha [K03040; EC 2.7.7.6]
* FX988_02228: DNA-directed RNA polymerase subunit omega [K03060; EC 2.7.7.6]
